Gut microbiome atlas model msp_0918: Alanine, aspartate and glutamate metabolism
Organism: unclassified Prevotella (metagenomic species pangenome msp_0918)
16 reactions.
The model file names no subsystems; reactions are grouped by the subsystem or pathway that their identifiers have in BiGG, VMH, KEGG or MetaCyc, so a group may be only a fragment of its pathway.

1. 2-Oxoglutaramate amidohydrolase (rxn00200), EC 3.5.1.3
   H2O + 2-Oxoglutaramate -> NH3 + 2-Oxoglutarate  (cytosol)

2. L-Glutamate:NADP+ oxidoreductase (transaminating) (rxn00085), EC 1.4.1.13
   NADPH + 2-Oxoglutarate + L-Glutamine + H+ -> NADP + 2 L-Glutamate  (cytosol)

3. L-Glutamate:ammonia ligase (ADP-forming) (rxn00187), EC 6.3.1.2
   ATP + NH3 + L-Glutamate -> ADP + Phosphate + L-Glutamine + H+  (cytosol)

4. L-Glutamine amidohydrolase (rxn00189), EC 3.5.1.2, 3.5.1.38, 6.3.5.5
   H2O + L-Glutamine -> NH3 + L-Glutamate  (cytosol)

5. L-Aspartate:2-oxoglutarate aminotransferase (rxn00260), EC 2.6.1.1
   2-Oxoglutarate + L-Aspartate <-> L-Glutamate + Oxaloacetate  (cytosol)

6. 4-Aminobutanoate:2-oxoglutarate aminotransferase (rxn01204), EC 2.6.1.19
   2-Oxoglutarate + GABA <-> L-Glutamate + 4-Oxobutanoate  (cytosol)

7. L-aspartate:L-glutamine amido-ligase (AMP-forming) (rxn00416), EC 6.3.5.4
   H2O + ATP + L-Aspartate + L-Glutamine -> PPi + AMP + L-Glutamate + L-Asparagine  (cytosol)

8. L-Asparagine amidohydrolase (rxn00342), EC 3.5.1.1, 3.5.1.38
   H2O + L-Asparagine -> NH3 + L-Aspartate  (cytosol)

9. L-Aspartic acid:oxygen oxidoreductase (deaminating) (rxn00262), EC 1.4.3.2, 1.4.3.16
   H2O + O2 + L-Aspartate -> NH3 + H2O2 + Oxaloacetate  (cytosol)

10. L-Aspartate:ammonia ligase (AMP-forming) (rxn00340), EC 6.3.1.1
   ATP + NH3 + L-Aspartate -> PPi + AMP + L-Asparagine  (cytosol)

11. L-Citrulline:L-aspartate ligase (AMP-forming) (rxn01434), EC 6.3.4.5
   ATP + L-Aspartate + Citrulline <-> PPi + AMP + L-Argininosuccinate  (cytosol)

12. N-(L-Argininosuccinate) arginie-lyase (rxn00802), EC 4.3.2.1
   L-Argininosuccinate -> L-Arginine + Fumarate  (cytosol)

13. L-Glutamine:D-fructose-6-phosphate aminotransferase (hexose (rxn00555), EC 2.6.1.16
   L-Glutamine + D-fructose-6-phosphate -> L-Glutamate + D-Glucosamine phosphate  (cytosol)

14. L-Glutamate:NADP+ oxidoreductase (deaminating) (rxn00184), EC 1.4.1.3, 1.4.1.4
   NADPH + NH3 + 2-Oxoglutarate + H+ -> H2O + NADP + L-Glutamate  (cytosol)

15. 2-Oxosuccinamate amidohydrolase (rxn00254), EC 3.5.1.3
   H2O + 2-Oxosuccinamate -> NH3 + Oxaloacetate  (cytosol)

16. L-Alanine:glyoxylate aminotransferase (rxn00272), EC 2.6.1.44
   L-Alanine + Glyoxalate <-> Pyruvate + Glycine  (cytosol)